Responses to stimuli: biotic stimuli and stresses

Organism: Echinochloa crus-galli
Source: Plant Reactome R-ECG-9612650; GO: response to stimulus (GO:0050896)

Inferred computationally, by protein orthology, from the curated rice pathway; names of forms and residue numbers follow that pathway's proteins.

Child pathways:
- Recognition of fungal and bacterial pathogens and immunity response

Participating genes (sub-pathways included) (31): scaffold1.1599, scaffold1.1651, scaffold10.700, scaffold104.117, scaffold106.310, scaffold110.14, scaffold13.70, scaffold142.15, scaffold161.233, scaffold161.63, scaffold2.178, scaffold2.210, scaffold240.112, scaffold246.130, scaffold270.30, scaffold283.8, scaffold29.467, scaffold293.52, scaffold38.100, scaffold4.851, scaffold40.573, scaffold40.726, scaffold41.374, scaffold44.116, scaffold460.20, scaffold52.160, scaffold53.76, scaffold54.456, scaffold67.47, scaffold76.102, scaffold84.348